Folate biosynthesis in Amphritea japonica ATCC BAA 1530 JAMM 1866
Subsystem of EMBL GEMs Amphritea japonica ATCC BAA 1530 JAMM 1866, a genome-scale metabolic model of Amphritea japonica ATCC BAA 1530 JAMM 1866. It holds 3 reactions and 3 genes.
The model file names no subsystems; reactions are grouped by the subsystem or pathway that their identifiers have in BiGG, VMH, KEGG or MetaCyc, so a group may be only a fragment of its pathway.

1. Dihydroneopterin aldolase
   Dihydroneopterin => Glycolaldehyde + 2 Amino 4 hydroxy 6 hydroxymethyl 7 8 dihydropteridine  (cytosol)
   Genes: WP_019622909.1

2. Dihydropteroate synthase
   4-Aminobenzoate + 2 Amino 4 hydroxy 6 hydroxymethyl 7 8 dihydropteridine => Dihydropteroate + H2O  (cytosol)
   Genes: WP_083935423.1

3. PABB, EC 2.6.1.85
   Chorismate + Ammonium => 4-amino-4-deoxychorismate + H2O  (cytosol)
   Genes: WP_019622344.1

Genes: WP_019622909.1, WP_083935423.1, WP_019622344.1